Protoheme biosynthesis in Paenibacillus protaetiae

Class: Porphyrin-containing compound metabolism. Proteins placed by automatic annotation (unreviewed entries).

Member: coproporphyrinogen III oxidase (coproporphyrin-forming) (EC 1.3.3.15). Genes: ET464_05225 (A0A4P6ESG1)
  coproporphyrinogen III + 3 O2 = coproporphyrin III + 3 H2O2 [RHEA:43436]
Member: coproporphyrin ferrochelatase (EC 4.99.1.9). Genes: cpfC (ET464_08375, A0A4P6EU10)
  Fe-coproporphyrin III + 2 H(+) = coproporphyrin III + Fe(2+) [RHEA:49572]
